SEMA6C
Organism: Homo sapiens
Evidence: text mining, prediction, high-throughput screens or automatic expansion of pathway diagrams; not curated as such by hand
Identifier: Q9H3T2
Protein name: Semaphorin-6C

Text-mined or predicted regulation:
1. Transcription factors without a cited paper, each regulates transcription of SEMA6C: CTCF, EGR1, FOS, GATA2, HNF4A, TFAP2C, ZNF263 [PAZAR, DoRothEA confidence D]; EP300 [ENCODE-distal]

Intercellular roles and location: adhesion, cell adhesion, cell surface, cell surface ligand, ligand, plasma membrane, plasma membrane transmembrane, receptor, transmembrane, transmembrane predicted